# Lipid metabolism > lipid degradation > fatty acid degradation > glyoxylate cycle > malate synthase

Organism: Oryza sativa ssp. indica
Source: MapMan bin assignment (PLAZA 5.0)

Genes assigned to this bin (1):
- OsR498G0408793600.01

Identifier: 5.7.3.6.4
Parent bin: Lipid metabolism > lipid degradation > fatty acid degradation > glyoxylate cycle
